# Streptomycin biosynthesis - Burkholderiales bacterium YL45
KEGG pathway bbay00521
Organism: Burkholderiales bacterium YL45 (Prokaryotes > Bacteria > Betaproteobacteria > unclassified Burkholderiales)
Genes are placed on KEGG's reference pathway by orthology. The organism may not use every step.
Class: Metabolism > Biosynthesis of other secondary metabolites

dTDP-L-Rha biosynthesis, Glc-1P => dTDP-L-Rha (module M00793, partly present)
1. D-Glucose 1-phosphate => dTDP-glucose. Reaction R02328. No gene is listed for this step.
2. dTDP-glucose => dTDP-4-oxo-6-deoxy-D-glucose. dTDP-glucose <=> dTDP-4-oxo-6-deoxy-D-glucose + H2O (R06513, EC 4.2.1.46). Catalysed by dTDP-glucose 4,6-dehydratase: A4V04_02430, A4V04_03825.
3. dTDP-4-oxo-6-deoxy-D-glucose <=> dTDP-4-dehydro-beta-L-rhamnose (R06514, EC 5.1.3.13). Catalysed by dTDP-4-dehydrorhamnose 3,5-epimerase: A4V04_02435.
4. dTDP-4-dehydro-beta-L-rhamnose => dTDP-L-rhamnose. dTDP-L-rhamnose + NADP+ <=> dTDP-4-dehydro-beta-L-rhamnose + NADPH + H+ (R02777, EC 1.1.1.133). Catalysed by dTDP-4-dehydrorhamnose reductase: A4V04_03955.

Further reactions
- D-Glucose 1-phosphate <=> D-Glucose 6-phosphate (R08639, EC 5.4.2.2). Catalysed by phosphomannomutase / phosphoglucomutase: A4V04_08715.
- 1D-myo-Inositol 3-phosphate => myo-Inositol. 1D-myo-Inositol 3-phosphate + H2O <=> myo-Inositol + Orthophosphate (R01187, EC 3.1.3.25). Catalysed by myo-inositol-1(or 4)-monophosphatase: A4V04_03285.
